Lipoprotein biosynthesis (signal peptide cleavage) in Bartonella koehlerae C-29

Class: Protein modification. Proteins placed by automatic annotation (unreviewed entries).

Other members. Genes: lspA (O9A_00298, A0A067WH22)
